Organism: Scandinavium goeteborgense. Proteins placed by automatic annotation (unreviewed entries).

Sub-pathway: dTMP from thymine
Step 1 of 2: thymidine phosphorylase (EC 2.4.2.4); pyrimidine-nucleoside phosphorylase (EC 2.4.2.2). Genes: deoA (EC847_104115, A0A4R6EKZ1)
  thymidine + phosphate = 2-deoxy-alpha-D-ribose 1-phosphate + thymine [RHEA:16037]

Pathway: dTMP biosynthesis via salvage pathway (pyrimidine metabolism) in Scandinavium goeteborgense.
